A KEGG organism pathway
Organism: Dialister hominis (Prokaryotes > Bacteria > other Bacillota > Dialister)
Projected from a reference pathway through KEGG orthologs, so not all of it need apply to this organism.

Reaction sequence 1:
1. Uroporphyrinogen III => Precorrin 2. 2 S-Adenosyl-L-methionine + Uroporphyrinogen III <=> 2 S-Adenosyl-L-homocysteine + Precorrin 2 (R03194, EC 2.1.1.107). Catalysed by uroporphyrinogen III methyltransferase / synthase: Dia5BBH33_07120.
2. Precorrin 2 => Sirohydrochlorin. Precorrin 2 + NAD+ <=> Sirohydrochlorin + NADH + H+ (R03947, EC 1.3.1.76). Catalysed by precorrin-2 dehydrogenase: Dia5BBH33_07090.
3. Sirohydrochlorin => Cobalt-sirohydrochlorin. Sirohydrochlorin + Cobalt ion <=> Cobalt-sirohydrochlorin + 2 H+ (R05807, EC 4.99.1.3). Catalysed by sirohydrochlorin cobaltochelatase: cbiK (Dia5BBH33_07730).
4. Cobalt-sirohydrochlorin => Cobalt-factor III. Cobalt-sirohydrochlorin + S-Adenosyl-L-methionine <=> Cobalt-factor III + S-Adenosyl-L-homocysteine (R05808, EC 2.1.1.151). Catalysed by precorrin-2/cobalt-factor-2 C20-methyltransferase: Dia5BBH33_09960.
5. Cobalt-factor III => Cobalt-precorrin 4. S-Adenosyl-L-methionine + Cobalt-factor III + Reduced acceptor <=> S-Adenosyl-L-homocysteine + Cobalt-precorrin 4 + Acceptor (R11580, EC 2.1.1.272). Catalysed by precorrin-3B C17-methyltransferase / cobalt-factor III methyltransferase: Dia5BBH33_07650.
6. Cobalt-precorrin 4 => Cobalt-precorrin 5A. Cobalt-precorrin 4 + S-Adenosyl-L-methionine <=> Cobalt-precorrin 5A + S-Adenosyl-L-homocysteine (R05810, EC 2.1.1.271). Catalysed by precorrin-4/cobalt-precorrin-4 C11-methyltransferase: Dia5BBH33_07630.
7. Cobalt-precorrin 5A => Cobalt-precorrin 5B. Cobalt-precorrin 5A + H2O <=> Cobalt-precorrin 5B + Acetaldehyde (R07772, EC 3.7.1.12). Catalysed by cobalt-precorrin 5A hydrolase: Dia5BBH33_07640.
8. Cobalt-precorrin 5B => Cobalt-precorrin 6. Cobalt-precorrin 5B + S-Adenosyl-L-methionine <=> Cobalt-precorrin 6 + S-Adenosyl-L-homocysteine (R07773, EC 2.1.1.195). Catalysed by cobalt-precorrin-5B (C1)-methyltransferase: cbiD (Dia5BBH33_07600).
9. Cobalt-precorrin 6 => Cobalt-dihydro-precorrin 6. Cobalt-precorrin 6 + NADH + H+ <=> Cobalt-dihydro-precorrin 6 + NAD+ (R05812, EC 1.3.1.106). Catalysed by precorrin-6A/cobalt-precorrin-6A reductase: Dia5BBH33_07660.
10. Cobalt-dihydro-precorrin 6 => Cobalt-precorrin 7. Cobalt-dihydro-precorrin 6 + S-Adenosyl-L-methionine <=> Cobalt-precorrin 7 + S-Adenosyl-L-homocysteine + CO2 (R07774, EC 2.1.1.196). Catalysed by cobalt-precorrin-6B (C15)-methyltransferase: Dia5BBH33_07620.
11. Cobalt-precorrin 7 => Cobalt-precorrin 8. Cobalt-precorrin 7 + S-Adenosyl-L-methionine <=> Cobalt-precorrin 8 + S-Adenosyl-L-homocysteine (R07775, EC 2.1.1.289). Catalysed by cobalt-precorrin-7 (C5)-methyltransferase: Dia5BBH33_07610.
12. Cobalt-precorrin 8 <=> Cobyrinate (R05814, EC 5.4.99.60). Catalysed by precorrin-8X/cobalt-precorrin-8 methylmutase: cbiC (Dia5BBH33_07670).
13. Cobyrinate => Cob(II)yrinate a,c diamide. Cobyrinate + 2 L-Glutamine + 2 ATP + 2 H2O <=> Cob(II)yrinate a,c diamide + 2 L-Glutamate + 2 ADP + 2 Orthophosphate (R05815, EC 6.3.5.11). Catalysed by cobyrinic acid a,c-diamide synthase: cbiA (Dia5BBH33_09950).

Reaction sequence 2:
1. Cob(II)yrinate a,c diamide => Adenosyl cobyrinate a,c diamide. 2 ATP + 2 Cob(II)yrinate a,c diamide + [Reduced NADPH---hemoprotein reductase] <=> 2 Triphosphate + 2 Adenosyl cobyrinate a,c diamide + [Oxidized NADPH---hemoprotein reductase] (R12184, EC 2.5.1.17). Catalysed by cob(I)alamin adenosyltransferase: Dia5BBH33_09620; cob(I)alamin adenosyltransferase: btuR (Dia5BBH33_06670), Dia5BBH33_09940.
2. Adenosyl cobyrinate a,c diamide => Adenosyl cobyrinate hexaamide. Adenosyl cobyrinate a,c diamide + 4 L-Glutamine + 4 ATP + 4 H2O <=> Adenosyl cobyrinate hexaamide + 4 L-Glutamate + 4 Orthophosphate + 4 ADP (R05225, EC 6.3.5.10). Catalysed by adenosylcobyric acid synthase: cobQ (Dia5BBH33_09520).
3. Adenosyl cobyrinate hexaamide => Adenosyl cobinamide. ATP + Adenosyl cobyrinate hexaamide + (R)-1-Aminopropan-2-ol <=> ADP + Orthophosphate + Adenosyl cobinamide (R07302, EC 6.3.1.10). Catalysed by adenosylcobinamide-phosphate synthase: cobD (Dia5BBH33_09510).
4. Adenosyl cobinamide => Adenosyl cobinamide phosphate. Adenosyl cobinamide + ATP <=> Adenosyl cobinamide phosphate + ADP (R05221, EC 2.7.1.156). Catalysed by adenosylcobinamide kinase / adenosylcobinamide-phosphate guanylyltransferase: cobU (Dia5BBH33_09530). Alternatively: Adenosyl cobinamide + GTP <=> Adenosyl cobinamide phosphate + GDP (R06558, EC 2.7.1.156). Catalysed by adenosylcobinamide kinase / adenosylcobinamide-phosphate guanylyltransferase: cobU.
Alternative to steps 3-4: Adenosyl cobyrinate hexaamide => Adenosyl cobinamide phosphate. Adenosyl cobyrinate hexaamide + D-1-Aminopropan-2-ol O-phosphate + ATP <=> Adenosyl cobinamide phosphate + ADP + Orthophosphate (R06529, EC 6.3.1.10). Catalysed by adenosylcobinamide-phosphate synthase: cobD.
5. Adenosyl cobinamide phosphate => Adenosine-GDP-cobinamide. Adenosyl cobinamide phosphate + GTP <=> Adenosine-GDP-cobinamide + Diphosphate (R05222, EC 2.7.7.62). Catalysed by adenosylcobinamide kinase / adenosylcobinamide-phosphate guanylyltransferase: cobU.
6. New starting compound: Dimethylbenzimidazole => N1-(5-Phospho-alpha-D-ribosyl)-5,6-dimethylbenzimidazole. Nicotinate D-ribonucleotide + Dimethylbenzimidazole <=> Nicotinate + N1-(5-Phospho-alpha-D-ribosyl)-5,6-dimethylbenzimidazole + H+ (R04148, EC 2.4.2.21). Catalysed by nicotinate-nucleotide--dimethylbenzimidazole phosphoribosyltransferase: cobT_1 (Dia5BBH33_02850), cobT_2 (Dia5BBH33_02860).
7. N1-(5-Phospho-alpha-D-ribosyl)-5,6-dimethylbenzimidazole => alpha-Ribazole. N1-(5-Phospho-alpha-D-ribosyl)-5,6-dimethylbenzimidazole + H2O <=> alpha-Ribazole + Orthophosphate (R04594, EC 3.1.3.73). Catalysed by alpha-ribazole phosphatase: Dia5BBH33_09470.
8. Adenosine-GDP-cobinamide + alpha-Ribazole => Cobamide coenzyme. Cobamide coenzyme + GMP <=> Adenosine-GDP-cobinamide + alpha-Ribazole (R05223, EC 2.7.8.26). Catalysed by adenosylcobinamide-GDP ribazoletransferase: cobS (Dia5BBH33_09500).

Reaction sequence 3 (genes listed for only part of it):
1. Uroporphyrinogen III => Precorrin 2. Reaction R03194 (Dia5BBH33_07120), as in step 1 of reaction sequence 1.
2. Precorrin 2 => Precorrin 3A. S-Adenosyl-L-methionine + Precorrin 2 <=> S-Adenosyl-L-homocysteine + Precorrin 3A + H+ (R03948, EC 2.1.1.130). Catalysed by precorrin-2/cobalt-factor-2 C20-methyltransferase: Dia5BBH33_09960.
3. Precorrin 3A => Precorrin 3B. Reaction R05217. No gene is listed for this step.
4. Precorrin 3B => Precorrin 4. S-Adenosyl-L-methionine + Precorrin 3B <=> S-Adenosyl-L-homocysteine + Precorrin 4 (R05180, EC 2.1.1.131). Catalysed by precorrin-3B C17-methyltransferase / cobalt-factor III methyltransferase: Dia5BBH33_07650.
5. Precorrin 4 => Precorrin 5. S-Adenosyl-L-methionine + Precorrin 4 <=> S-Adenosyl-L-homocysteine + Precorrin 5 (R05181, EC 2.1.1.133). Catalysed by precorrin-4/cobalt-precorrin-4 C11-methyltransferase: Dia5BBH33_07630.
6. Precorrin 5 => Precorrin 6X. Reaction R05219. No gene is listed for this step.
7. Precorrin 6X => Precorrin 6Y. Precorrin 6Y + NADP+ <=> Precorrin 6X + NADPH + H+ (R05150, EC 1.3.1.54). Catalysed by precorrin-6A/cobalt-precorrin-6A reductase: Dia5BBH33_07660.
8. Precorrin 6Y => Precorrin 8X. Reaction R05149. No gene is listed for this step.
9. Precorrin 8X <=> Hydrogenobyrinate (R05177, EC 5.4.99.61). Catalysed by precorrin-8X/cobalt-precorrin-8 methylmutase: cbiC.
10. Hydrogenobyrinate => Hydrogenobyrinate a,c diamide. Hydrogenobyrinate + 2 L-Glutamine + 2 ATP + 2 H2O <=> Hydrogenobyrinate a,c diamide + 2 Orthophosphate + 2 L-Glutamate + 2 ADP (R05224, EC 6.3.5.9). Catalysed by cobyrinic acid a,c-diamide synthase: cbiA.
11. Hydrogenobyrinate a,c diamide => Cob(II)yrinate a,c diamide. Hydrogenobyrinate a,c diamide + Cobalt ion + ATP + H2O <=> Cob(II)yrinate a,c diamide + Orthophosphate + ADP + H+ (R05227, EC 6.6.1.2). Catalysed by cobaltochelatase CobN: Dia5BBH33_07430.

Reaction sequence 4 (genes listed for only part of it):
1. L-Glutamyl-tRNA(Glu) => (S)-4-Amino-5-oxopentanoate. L-Glutamyl-tRNA(Glu) + NADPH + H+ <=> (S)-4-Amino-5-oxopentanoate + tRNA(Glu) + NADP+ (R04109, EC 1.2.1.70). Catalysed by glutamyl-tRNA reductase: hemA (Dia5BBH33_07100).
2. (S)-4-Amino-5-oxopentanoate => 5-Aminolevulinate. 5-Aminolevulinate <=> (S)-4-Amino-5-oxopentanoate (R02272, EC 5.4.3.8). Catalysed by glutamate-1-semialdehyde 2,1-aminomutase: hemL (Dia5BBH33_07140).
3. 5-Aminolevulinate => Porphobilinogen. 2 5-Aminolevulinate <=> Porphobilinogen + 2 H2O (R00036, EC 4.2.1.24). Catalysed by porphobilinogen synthase: hemB (Dia5BBH33_07130).
4. Porphobilinogen => Hydroxymethylbilane. 4 Porphobilinogen + H2O <=> Hydroxymethylbilane + 4 Ammonia (R00084, EC 2.5.1.61). Catalysed by hydroxymethylbilane synthase: hemC (Dia5BBH33_07110).
5. Hydroxymethylbilane => Uroporphyrinogen III. Hydroxymethylbilane <=> Uroporphyrinogen III + H2O (R03165, EC 4.2.1.75). Catalysed by uroporphyrinogen III methyltransferase / synthase: Dia5BBH33_07120.
6. Uroporphyrinogen III => Precorrin 2. Reaction R03194 (Dia5BBH33_07120), as in step 1 of reaction sequence 1.
7. Precorrin 2 => Sirohydrochlorin. Reaction R03947 (Dia5BBH33_07090), as in step 2 of reaction sequence 1.
8. Sirohydrochlorin => Siroheme. Reaction R02864. No gene is listed for this step.

Further reactions:
Cob(I)yrinate a,c diamide => Adenosyl cobyrinate a,c diamide. Cob(I)yrinate a,c diamide + ATP <=> Adenosyl cobyrinate a,c diamide + Triphosphate (R05220, EC 2.5.1.17). Catalysed by cob(I)alamin adenosyltransferase: Dia5BBH33_09620; cob(I)alamin adenosyltransferase: btuR, Dia5BBH33_09940.
Protoporphyrin => Magnesium protoporphyrin. ATP + Protoporphyrin + Magnesium cation + H2O <=> ADP + Orthophosphate + Magnesium protoporphyrin + 2 H+ (R03877, EC 6.6.1.1). Catalysed by magnesium chelatase subunit D: Dia5BBH33_07450; magnesium chelatase subunit I: Dia5BBH33_07440.
Cob(I)alamin => Cobamide coenzyme. ATP + Cob(I)alamin <=> Triphosphate + Cobamide coenzyme (R01492, EC 2.5.1.17). Catalysed by cob(I)alamin adenosyltransferase: Dia5BBH33_09620; cob(I)alamin adenosyltransferase: btuR, Dia5BBH33_09940.
L-Threonine => L-Threonine O-3-phosphate. L-Threonine + ATP <=> L-Threonine O-3-phosphate + ADP (R06531, EC 2.7.1.177). Catalysed by L-threonine kinase: Dia5BBH33_09490.
L-Threonine O-3-phosphate => D-1-Aminopropan-2-ol O-phosphate. L-Threonine O-3-phosphate <=> D-1-Aminopropan-2-ol O-phosphate + CO2 (R06530, EC 4.1.1.81). Catalysed by threonine-phosphate decarboxylase: Dia5BBH33_09480.
Cobinamide => Adenosyl cobinamide. ATP + Cobinamide <=> Triphosphate + Adenosyl cobinamide (R07268, EC 2.5.1.17). Catalysed by cob(I)alamin adenosyltransferase: Dia5BBH33_09620; cob(I)alamin adenosyltransferase: btuR, Dia5BBH33_09940.

Other genes on the map:
[EC:6.6.1.1]

This pathway is Porphyrin metabolism - Dialister hominis.
KEGG pathway dho00860
Class: Metabolism > Metabolism of cofactors and vitamins

Modules complete in this genome:
Cobalamin biosynthesis, cobyrinate a,c-diamide => cobalamin (M00122)
Cobalamin biosynthesis, anaerobic, uroporphyrinogen III => sirohydrochlorin => cobyrinate a,c-diamide (M00924)
